Pathway: Tryptophan metabolism - Xenorhabdus bovienii CS03
KEGG pathway xbv00380
Organism: Xenorhabdus bovienii CS03 (Prokaryotes > Bacteria > Enterobacteria > Xenorhabdus)
Derived from the reference map by orthology, which does not show that the pathway is active here.
Class: Metabolism > Amino acid metabolism

## Reactions
L-Tryptophan => Indole. L-Tryptophan + H2O <=> Indole + Pyruvate + Ammonia (R00673, EC 4.1.99.1). Catalysed by tryptophanase: tnaA (XBW1_0706).
Indole-3-acetaldehyde => Indole-3-acetate. Indole-3-acetaldehyde + NAD+ + H2O <=> Indole-3-acetate + NADH + H+ (R02678, EC 1.2.1.3). Catalysed by aldehyde dehydrogenase (NAD+): aldA (XBW1_3954).
(Indol-3-yl)acetamide => Indole-3-acetate. (Indol-3-yl)acetamide + H2O <=> Indole-3-acetate + Ammonia (R03096, EC 3.5.1.4). Catalysed by amidase: XBW1_4469.
3-Indoleacetonitrile => Indole-3-acetate. 3-Indoleacetonitrile + 2 H2O <=> Indole-3-acetate + Ammonia (R03093, EC 3.5.5.1). Catalysed by nitrilase: XBW1_2736.
2-Oxoadipate => Glutaryl-CoA. 2-Oxoadipate + CoA + NAD+ <=> Glutaryl-CoA + CO2 + NADH + H+ (R01933, EC 1.2.1.-). Catalysed by dihydrolipoyl dehydrogenase: lpdA (XBW1_3889); 2-oxoglutarate dehydrogenase E2 component (dihydrolipoamide succinyltransferase): sucB (XBW1_3494).
Crotonoyl-CoA => (S)-3-Hydroxybutanoyl-CoA. (S)-3-Hydroxybutanoyl-CoA <=> Crotonoyl-CoA + H2O (R03026, EC 4.2.1.17). Catalysed by enoyl-CoA hydratase: paaF (XBW1_0159); 3-hydroxyacyl-CoA dehydrogenase / enoyl-CoA hydratase / 3-hydroxybutyryl-CoA epimerase: fadJ (XBW1_1859); 3-hydroxyacyl-CoA dehydrogenase / enoyl-CoA hydratase / 3-hydroxybutyryl-CoA epimerase / enoyl-CoA isomerase: fadB (XBW1_4065).
(S)-3-Hydroxybutanoyl-CoA => Acetoacetyl-CoA. (S)-3-Hydroxybutanoyl-CoA + NAD+ <=> Acetoacetyl-CoA + NADH + H+ (R01975, EC 1.1.1.35). Catalysed by 3-hydroxyacyl-CoA dehydrogenase / enoyl-CoA hydratase / 3-hydroxybutyryl-CoA epimerase: fadJ; 3-hydroxyacyl-CoA dehydrogenase / enoyl-CoA hydratase / 3-hydroxybutyryl-CoA epimerase / enoyl-CoA isomerase: fadB.
5-Hydroxyindoleacetaldehyde => 5-Hydroxyindoleacetate. 5-Hydroxyindoleacetaldehyde + NAD+ + H2O <=> 5-Hydroxyindoleacetate + H+ + NADH (R04903, EC 1.2.1.3). Catalysed by aldehyde dehydrogenase (NAD+): aldA.

## Compounds on the reference map, across all species
Acetyl-CoA; L-Tryptophan; Anthranilate; 2-Oxoadipate; L-Kynurenine; Indolepyruvate; Acetoacetyl-CoA; Tryptamine; Indole; Glutaryl-CoA; 3-Hydroxyanthranilate; Indole-3-acetaldehyde; 5-Hydroxy-L-tryptophan; Serotonin; Crotonoyl-CoA; Indole-3-acetate; Indole-3-ethanol; N-Acetylserotonin; 7,8-Dihydroxykynurenate; (S)-3-Hydroxybutanoyl-CoA; 7,8-Dihydro-7,8-dihydroxykynurenate; 4-(2-Aminophenyl)-2,4-dioxobutanoate; Melatonin; 4-Hydroxy-2-quinolinecarboxylic acid; 2-Aminophenol; 2-Aminophenoxazin-3-one; N-Acetylisatin; 2-Aminomuconate; N-Acetylindoxyl; Xanthurenic acid; (Indol-3-yl)acetamide; L-Formylkynurenine; 2,3-Dihydroxyindole; Indole-3-acetaldehyde oxime; 3-Indoleacetonitrile; 3-Hydroxy-L-kynurenine; (Indol-3-yl)glycolaldehyde; gamma-Oxalocrotonate; 2-Formylaminobenzaldehyde; Quinolinate; 2-Aminomuconate semialdehyde; 2-Amino-3-carboxymuconate semialdehyde; 5-Hydroxyindoleacetaldehyde; 5-Hydroxyindoleacetate; 3-Hydroxykynurenamine; 4,8-Dihydroxyquinoline; 5-Hydroxykynurenamine; 4,6-Dihydroxyquinoline; Cinnavalininate; 5-(3'-Carboxy-3'-oxopropenyl)-4,6-dihydroxypicolinate; Formyl-N-acetyl-5-methoxykynurenamine; 6-Hydroxymelatonin; 3-Methylindolepyruvate; 4-(2-Amino-3-hydroxyphenyl)-2,4-dioxobutanoate; 5-Hydroxyindolepyruvate; Formyl-5-hydroxykynurenamine; 5-Hydroxy-N-formylkynurenine; 5-Hydroxykynurenine; 4-(2-Amino-5-hydroxyphenyl)-2,4-dioxobutanoate; Formylanthranilate; 5-(2'-Formylethyl)-4,6-dihydroxypicolinate; 5-(2'-Carboxyethyl)-4,6-dihydroxypicolinate; 5-(3'-Carboxy-3'-oxopropyl)-4,6-dihydroxypicolinate; Indoxyl; 5-Methoxytryptamine; 5-Methoxyindoleacetate; 6-Hydroxykynurenate; 8-Methoxykynurenate; 3-Methoxyanthranilate; 5-Hydroxyindoleacetylglycine; 3-Methyldioxyindole; 2-Formaminobenzoylacetate; Glucobrassicin; N-Methylserotonin; N-Methyltryptamine; Skatole; Picolinic acid; Indolylmethylthiohydroximate; Indolylmethyl-desulfoglucosinolate; S-(Indolylmethylthiohydroximoyl)-L-cysteine; N-Hydroxyl-tryptamine; (R)-(Indol-3-yl)lactate; 2-Oxoindole-3-acetate

## Related pathways
Glycolysis / Gluconeogenesis; Benzoate degradation; Phenylalanine, tyrosine and tryptophan biosynthesis; Aminobenzoate degradation; Nicotinate and nicotinamide metabolism
